Oxidative phosphorylation in Nonomuraea mesophila

Class: Energy metabolism. Proteins placed by automatic annotation (unreviewed entries).

Member: cytochrome-c oxidase (EC 7.1.1.9). Genes: ctaD (E1295_29785, A0A4R5F2R1), ctaD (E1295_24385, A0A4R5FAH9)
  4 Fe(II)-[cytochrome c] + O2 + 8 H(+)(in) = 4 Fe(III)-[cytochrome c] + 2 H2O + 4 H(+)(out) [RHEA:11436]
